A KEGG organism pathway
Organism: Equus caballus (horse) (Eukaryotes > Animals > Mammals > Perissodactyla)
Projected from a reference pathway through KEGG orthologs, so not all of it need apply to this organism.

[Interactions and regulation (reference wiring, genes placed by orthology)]
- FASLG activates FAS.
- MHCB3 group (MHCB3, EQMHCB2, EQMCE1, MHCX1, EQMHCC1, 100056062 [MHC1], 100054114 [MHC1], 100051657 [MHC1], 100057920 [MHC1], 100056182 [MHC1], 100049798 [MHC1], 100050473 [MHC1], 100050706 [MHC1], 100053918 [MHC1], 100054397 [MHC1], 100054448 [MHC1], 100056309 [MHC1], 100056099 [MHC1], 100056231 [MHC1], 100059994 [MHC1], 100060096 [MHC1]) activates 111772100 [TRAV]/106783094 [TRBV].
- CD80/CD86 activates CD28.
- DQA group (DQA, DRB, DRA, DQB, 100061035 [MHC2], 100060770 [MHC2], 100061127 [MHC2], 100060996 [MHC2], 100060531 [MHC2], 111767457 [MHC2], 100060697 [MHC2]) activates 111772100 [TRAV]/106783094 [TRBV].
- MHCB3 group has lost its interaction with KIR3DL group (KIR3DL, KLRD1, 100062846 [KLRC1], 100062823 [KLRC1], 100062618 [KLRC1], 100062789 [KLRC1], 106780861 [KLRC1], 106783293 [KLRC1], 100062688 [KLRC1]).

[Genes]
- IL6 (100034196): interleukin-6 precursor [K05405]
- IL1A (100064969): interleukin-1 alpha precursor [K04383]
- IL1B (100034237): interleukin-1 beta [K04519]
- IL1B (100052414): interleukin-1 beta [K04519]
- LOC111768185 (111768185): interleukin-1 beta-like [K04519]
- TNF (100033834): tumor necrosis factor [K03156]
- 100061035: HLA class II histocompatibility antigen, DM alpha chain-like precursor [K06752]
- 100060770: HLA class II histocompatibility antigen, DO beta chain isoform X1 [K06752]
- DQA (100052249): MHC class II DQ-alpha precursor [K06752]
- DRB (100052310): MHC class II DR-beta chain precursor [K06752]
- DRB (100052364): MHC class II DR-beta chain precursor [K06752]
- DRA (100051944): MHC class II DR alpha chain precursor [K06752]
- DQB (100052184): MHC class II DQ-beta chain precursor [K06752]
- 100061127: HLA class II histocompatibility antigen, DO alpha chain [K06752]
- 100060996: HLA class II histocompatibility antigen, DM beta chain isoform X1 [K06752]
- DRB (100052006): MHC class II DR-beta chain precursor [K06752]
- DQA (100052125): MHC class II DQ-alpha chain precursor [K06752]
- 100060531: HLA class II histocompatibility antigen, DQ beta 2 chain isoform X1 [K06752]
- DQA (100052063): MHC class II DQ-alpha chain [K06752]
- DQB (100060320): MHC class II DQ-beta chain precursor [K06752]
- 111767457: DLA class II histocompatibility antigen, DR-1 beta chain-like [K06752]
- 100060697: DLA class II histocompatibility antigen, DR-1 beta chain-like [K06752]
- 111772100: T cell receptor alpha chain V region [K10784]
- 106783094: T-cell receptor beta chain V region [K10785]
- CD80 (100071012): T-lymphocyte activation antigen CD80 [K05412]
- CD86 (100060767): T-lymphocyte activation antigen CD86 isoform X5 [K05413]
- CD28 (100067829): T-cell-specific surface glycoprotein CD28 [K06470]
- IL2 (100034204): interleukin-2 precursor [K05429]
- MHCB3 (100034212): MHC class I heavy chain precursor [K06751]
- 100056062: MHC class I antigen 9.2 precursor [K06751]
- EQMHCB2 (100034210): MHC class I heavy chain precursor [K06751]
- 100054114: HLA class I histocompatibility antigen, alpha chain G isoform X1 [K06751]
- 100051657: 7-51 putative nonclassical MHC class I antigen precursor [K06751]
- 100057920: HLA class I histocompatibility antigen, Cw-12 alpha chain isoform X2 [K06751]
- EQMCE1 (100050550): MHC class I antigen 3.7 precursor [K06751]
- 100056182: HLA class I histocompatibility antigen, B-40 alpha chain isoform X1 [K06751]
- MHCX1 (100056391): MHC class I antigen 3.5 precursor [K06751]
- EQMHCC1 (100034211): MHC class I heavy chain precursor [K06751]
- 100049798: class I histocompatibility antigen, Gogo-OKO alpha chain isoform X12 [K06751]
- 100050473: class I histocompatibility antigen, Gogo-B*0103 alpha chain isoform X1 [K06751]
- 100050706: saoe class I histocompatibility antigen, A alpha chain isoform X1 [K06751]
- 100053918: HLA class I histocompatibility antigen, B-46 alpha chain isoform X2 [K06751]
- 100054397: saoe class I histocompatibility antigen, A alpha chain [K06751]
- 100054448: HLA class I histocompatibility antigen, alpha chain G isoform X3 [K06751]
- 100056309: HLA class I histocompatibility antigen, B-15 alpha chain-like [K06751]
- 100056099: HLA class I histocompatibility antigen, alpha chain G isoform X1 [K06751]
- 100056231: saoe class I histocompatibility antigen, A alpha chain-like [K06751]
- 100059994: HLA class I histocompatibility antigen, B-15 alpha chain isoform X1 [K06751]
- 100060096: H-2 class I histocompatibility antigen, Q9 alpha chain-like [K06751]
- FASLG (100052326): tumor necrosis factor ligand superfamily member 6 [K04389]
- FAS (100071639): tumor necrosis factor receptor superfamily member 6 isoform X1 [K04390]
- PRF1 (100072744): perforin-1 [K07818]
- GZMB (100033978): granzyme B precursor [K01353; EC 3.4.21.79]
- 100049805: granzyme B [K01353; EC 3.4.21.79]
- 100050711: granzyme H isoform X1 [K01353; EC 3.4.21.79]
- 100052229: granzyme B-like isoform X1 [K01353; EC 3.4.21.79]
- 100052901: granzyme B(G,H)-like [K01353; EC 3.4.21.79]
- 100052689: granzyme B [K01353; EC 3.4.21.79]
- 100053327: granzyme B-like [K01353; EC 3.4.21.79]
- 100052951: granzyme B [K01353; EC 3.4.21.79]
- 100055651: granzyme B(G,H)-like [K01353; EC 3.4.21.79]
- 111768988: granzyme B-like isoform X1 [K01353; EC 3.4.21.79]
- 111767413: granzyme B-like isoform X1 [K01353; EC 3.4.21.79]
- 111768996: granzyme B(G,H)-like isoform X1 [K01353; EC 3.4.21.79]
- 100053001: granzyme H-like [K01353; EC 3.4.21.79]
- 100052638: granzyme B isoform X1 [K01353; EC 3.4.21.79]
- 111771745: granzyme B-like [K01353; EC 3.4.21.79]
- 111768663: granzyme-like protein 2 [K01353; EC 3.4.21.79]
- IFNG (100034181): interferon gamma precursor [K04687]
- KIR3DL (100034224): killer cell immunoglobulin-like receptor with three domains and long cytoplasmic tail precursor [K07980]
- 100062846: killer cell lectin-like receptor subfamily C1 [K06541]
- 100062823: killer cell lectin-like receptor subfamily C1 [K06541]
- 100062618: killer cell lectin-like receptor subfamily C1 [K06541]
- 100062789: killer cell lectin-like receptor subfamily C1 [K06541]
- 106780861: killer cell lectin-like receptor subfamily C1 [K06541]
- 106783293: killer cell lectin-like receptor subfamily C1 [K06541]
- 100062688: killer cell lectin-like receptor subfamily C1 [K06541]
- KLRD1 (100062540): natural killer cells antigen CD94 [K06516]

[Compounds on the reference map, across all species]
Lipopolysaccharide; Nitric oxide

The pathway described above: Graft-versus-host disease - Equus caballus (horse)
KEGG pathway ecb05332
Class: Human Diseases > Immune disease

Graft-versus-host disease (GVHD) is a lethal complication of allogeneic hematopoietic stem cell transplantation (HSCT) where immunocompetent donor T cells attack the genetically disparate host cells. GVHD pathophysiology can be summerized in a three-step process. Step 1 involves the development of an inflammatory milieu resulting from damage in the host tissues induced by the preparative chemotherapy or radiotherapy regimen. Damaged tissues secrete inflammatory cytokines, including interleukin 1 (IL-1), and tumor necrosis factor (TNF-alpha ). During step 2, antigen-presenting cells (APCs) trigger the activation of donor-derived T cells, which induce further T-cell expansion, induce cytotoxic T lymphocytes (CTL) and natural killer (NK) cells responses and prime additional mononuclear phagocytes to produce TNF-alpha and IL-1. Also, nitric oxide (NO) is produced by activated macrophages, and it may contribute to the tissue damage seen during step 3. During step 3, the effector phase, activated CTL and NK cells mediate cytotoxicity against target host cells through Fas-Fas ligand interactions and perforin-granzyme B.

[Related pathways]
- Cytokine-cytokine receptor interaction; Apoptosis; Cell adhesion molecules; Antigen processing and presentation; Toll-like receptor signaling pathway; Natural killer cell mediated cytotoxicity; T cell receptor signaling pathway

[References]
- Ferrara JL and Reddy P. Pathophysiology of graft-versus-host disease. Semin Hematol 43:3-10 (2006) doi:10.1053/j.seminhematol.2005.09.001
- Reddy P. Pathophysiology of acute graft-versus-host disease. Hematol Oncol 21:149-61 (2003) doi:10.1002/hon.716
- Sun Y et al. Pathophysiology of acute graft-versus-host disease: recent advances. Transl Res 150:197-214 (2007) doi:10.1016/j.trsl.2007.06.003
- Jaksch M and Mattsson J. The pathophysiology of acute graft-versus-host disease. Scand J Immunol 61:398-409 (2005) doi:10.1111/j.1365-3083.2005.01595.x
- Vogelsang GB et al. Pathogenesis and treatment of graft-versus-host disease after bone marrow transplant. Annu Rev Med 54:29-52 (2003) doi:10.1146/annurev.med.54.101601.152339
- Reddy P and Ferrara JL. Immunobiology of acute graft-versus-host disease. Blood Rev 17:187-94 (2003) doi:10.1016/S0268-960X(03)00009-2
- Blazar BR and Murphy WJ. Bone marrow transplantation and approaches to avoid graft-versus-host disease (GVHD). Philos Trans R Soc Lond B Biol Sci 360:1747-67 (2005) doi:10.1098/rstb.2005.1701
- Couriel D et al. Acute graft-versus-host disease: pathophysiology, clinical manifestations, and management. Cancer 101:1936-46 (2004) doi:10.1002/cncr.20613
- Jacobsohn DA and Vogelsang GB. Acute graft versus host disease. Orphanet J Rare Dis 2:35 (2007) doi:10.1186/1750-1172-2-35
